A KEGG organism pathway
Organism: Phenylobacterium sp. NIBR 498073 (Prokaryotes > Bacteria > Alphaproteobacteria > Phenylobacterium)
Genes are placed on KEGG's reference pathway by orthology. The organism may not use every step.
Only part of this genome's gene assignments is listed here.

Genes:
- hdhA (O4N75_16670): 7-alpha-hydroxysteroid dehydrogenase [K00076; EC 1.1.1.159]

The pathway described above: Secondary bile acid biosynthesis - Phenylobacterium sp. NIBR 498073
KEGG pathway phey00121
Class: Metabolism > Lipid metabolism

The secondary bile acids are derived from the primary bile acids by the enzymatic action of intestinal bacteria through the process of deconjugation and dehydroxylation. The secondary bile acids in humans include deoxycholic acid and lithocholic acid, formed from the 7alpha-dehydroxylation of cholic acid and chenodeoxycholic acid, respectively.
